Organism: Metschnikowia bicuspidata. Proteins placed by automatic annotation (unreviewed entries).

Member: trimethyllysine dioxygenase (EC 1.14.11.8). Genes: METBISCDRAFT_18630 (A0A4P9Z9K6)
  N(6),N(6),N(6)-trimethyl-L-lysine + 2-oxoglutarate + O2 = (3S)-3-hydroxy-N(6),N(6),N(6)-trimethyl-L-lysine + succinate + CO2 [RHEA:14181]

Pathway: carnitine biosynthesis (amine and polyamine biosynthesis) in Metschnikowia bicuspidata.
